Pyridoxal 5'-phosphate biosynthesis in Tsukamurella sputi

Class: Cofactor biosynthesis. Proteins placed by automatic annotation (unreviewed entries).

Member: pyridoxal 5'-phosphate synthase (glutamine hydrolyzing) (EC 4.3.3.6). Genes: pdxS (FK268_06965, A0A5C5RQN2)
  aldehydo-D-ribose 5-phosphate + D-glyceraldehyde 3-phosphate + L-glutamine = pyridoxal 5'-phosphate + L-glutamate + phosphate + 3 H2O + H(+) [RHEA:31507]
Member: pyridoxal 5'-phosphate synthase (glutamine hydrolyzing) (EC 4.3.3.6); glutaminase (EC 3.5.1.2). Genes: pdxT (FK268_06945, A0A5C5RR01)
  aldehydo-D-ribose 5-phosphate + D-glyceraldehyde 3-phosphate + L-glutamine = pyridoxal 5'-phosphate + L-glutamate + phosphate + 3 H2O + H(+) [RHEA:31507]
  L-glutamine + H2O = L-glutamate + NH4(+) [RHEA:15889]
